Gut microbiome atlas model msp_0820: Reactions with no subsystem (part 2 of 2)
Organism: unclassified Lachnoclostridium (metagenomic species pangenome msp_0820)
418 reactions.

209. Bilirubin beta-diglucuronide glucuronosohydrolase, EC 3.2.1.31
   2 H2O + 4 H+ + Bilirubin-bisglucuronoside => 2 Glucuronate + D-Urobilinogen  (cytosol)

210. Bilirubin beta-diglucuronide glucuronosohydrolase, EC 1.-.-.-, 3.2.1.31
   2 H2O + 6 H+ + Bilirubin-bisglucuronoside + Donor <=> 2 Glucuronate + D-Urobilinogen + Oxidized donor  (cytosol)

211. Undecaprenyl-diphospho-N-acetylmuramoyl-(N-acetylglucosamine)-, EC 6.3.1.2
   ATP + NH3 + Undecaprenyl-diphospho-N-acetylmuramoyl--N-acetylglucosamine-L-ala-D-glu-meso-2-6-diaminopimeloyl-D-ala-D-ala => ADP + Phosphate + H+ + Undecaprenyl-diphospho-N-acetylmuramoyl-(N-acetylglucosamine)-L-alanyl-D-glutaminyl-meso-2,6-diaminopimeloyl-D-alanyl-D-alanine  (cytosol)

212. Gal-beta1->3GalNAc-beta1->4Gal-beta1->4Glc-beta1->1'Cer, EC 3.2.1.23
   H2O + GA1 => Galactose + GA2  (cytosol)

213. beta-D-Galactosyl-1,4-beta-D-glucosylceramide, EC 3.2.1.52
   H2O + GA2 => N-Acetyl-D-chondrosamine + LacCer  (cytosol)

214. rxn03548, EC 1.1.1.1
   trans-3-Chloro-2-propene-1-ol => 2 H+ + 3-Chloroallyl aldehyde  (cytosol)

215. ADPglucose:sn-glycerol-3-phosphate 2-beta-D-glucosyltransferase, EC 1.2.1.3
   H2O + 3-Chloroallyl aldehyde => 3 H+ + cis-3-Chloroacrylic acid  (cytosol)

216. rxn03549, EC 1.1.1.1
   cis-3-Chloro-2-propene-1-ol => 2 H+ + 3-Chloroallyl aldehyde  (cytosol)

217. 2-Hydroxy-5-methyl-cis,cis-muconic semialdehyde formylhydrolase, EC 3.7.1.9
   H2O + 2-Hydroxy-5-methyl-cis,cis-muconic semialdehyde => Formate + H+ + 2-Oxohex-trans-4-enoate  (cytosol)

218. Formyl-L-methionyl peptide amidohydrolase, EC 3.5.1.88
   H2O + Formyl-L-methionyl peptide <=> Formate + H+ + Methionyl peptide  (cytosol)

219. trans-hexaprenyltranstransferase, EC 2.5.1.30
   Isopentenyldiphosphate + all-trans-Hexaprenyl diphosphate => PPi + all-trans-Heptaprenyl diphosphate  (cytosol)

220. ATP:5-dehydro-2-deoxy-D-gluconate 6-phosphotransferase, EC 2.7.1.92
   ATP + DKH <=> ADP + DKHP  (cytosol)

221. (R)-2-Hydroxyacid:NADP+ oxidoreductase, EC 1.1.1.272
   NADP + (S)-3-Sulfolactate <=> NADPH + H+ + 3-Sulfopyruvate  (cytosol)

222. L-iditol:NAD+ 2-oxidoreductase, EC 1.1.1.14
   NADH + H+ + L-Sorbose => NAD + L-Iditol  (cytosol)

223. CoA:NADP+ oxidoreductase, EC 1.8.1.14
   NADPH + H+ + CoA-disulfide => NADP + 2 CoA  (cytosol)

224. di-trans,poly-cis-decaprenyl-diphosphate:isopentenyl-diphosphate, EC 2.5.1.31
   Isopentenyldiphosphate + all trans Decaprenyl diphosphate => PPi + Bactoprenyl diphosphate  (cytosol)

225. murein polymerizing transglycosylase 2 (three linked units)
   Undecaprenyl-diphospho-N-acetylmuramoyl--N-acetylglucosamine-L-ala-D-glu-meso-2-6-diaminopimeloyl-D-ala-D-ala + two linked disacharide pentapeptide murein units (uncrosslinked, middle of chain) <=> Bactoprenyl diphosphate + three linked disacharide pentapeptide murein units (uncrosslinked, middle of chain)  (cytosol)

226. murein crosslinking transpeptidase 1A:(A2pm->D-ala) (periplasm)
   three linked disacharide pentapeptide murein units (uncrosslinked, middle of chain) <=> 2 D-Alanine + three disacharide linked murein units (pentapeptide crosslinked tetrapeptide (A2pm->D-ala) tetrapeptide corsslinked tetrapeptide (A2pm->D-ala)) (middle of chain)  (cytosol)

227. murein D,D-carboxypeptidase (murein5px4p) (periplasm), EC 3.4.16.4
   H2O + two disacharide linked murein units, pentapeptide crosslinked tetrapeptide (A2pm->D-ala) (middle of chain) <=> D-Alanine + two disacharide linked murein units, tetrapeptide corsslinked tetrapeptide (A2pm->D-ala) (middle of chain)  (cytosol)

228. murein D,D-carboxypeptidase (murein5px4px4p) (periplasm), EC 3.4.16.4
   H2O + three disacharide linked murein units (pentapeptide crosslinked tetrapeptide (A2pm->D-ala) tetrapeptide corsslinked tetrapeptide (A2pm->D-ala)) (middle of chain) <=> D-Alanine + three disacharide linked murein units (tetrapeptide crosslinked tetrapeptide (A2pm->D-ala) & tetrapeptide corsslinked tetrapeptide (A2pm->D-ala)) (middle of chain)  (cytosol)

229. murein D,D-carboxypeptidase (murein5p5p) (periplasm), EC 3.4.16.4
   H2O + two linked disacharide pentapeptide murein units (uncrosslinked, middle of chain) <=> D-Alanine + two linked disacharide pentapeptide and tetrapeptide murein units (uncrosslinked, middle of chain)  (cytosol)

230. murein D,D-carboxypeptidase (murein5p4p) (periplasm), EC 3.4.16.4
   H2O + two linked disacharide pentapeptide and tetrapeptide murein units (uncrosslinked, middle of chain) <=> D-Alanine + two linked disacharide tetrapeptide murein units (uncrosslinked, middle of chain)  (cytosol)

231. murein D,D-carboxypeptidase (murein5p3p) (periplasm), EC 3.4.16.4
   H2O + two linked disacharide pentapeptide and tripeptide murein units (uncrosslinked, middle of chain) <=> D-Alanine + two linked disacharide tetrapeptide and tripeptide murein units (uncrosslinked, middle of chain)  (cytosol)

232. murein L,D-carboxypeptidase (murein4p3p) (periplasm), EC 3.4.17.13
   H2O + two linked disacharide tetrapeptide and tripeptide murein units (uncrosslinked, middle of chain) <=> D-Alanine + two linked disacharide tripeptide murein units (uncrosslinked, middle of chain)  (cytosol)

233. murein D,D-endopeptidase (murein5px4p) (periplasm)
   H2O + two disacharide linked murein units, pentapeptide crosslinked tetrapeptide (A2pm->D-ala) (middle of chain) <=> two linked disacharide pentapeptide and tetrapeptide murein units (uncrosslinked, middle of chain)  (cytosol)

234. 5'-ribonucleotide phosphohydrolase, EC 3.1.3.5
   H2O + 5'-Ribonucleotide => Phosphate + H+ + Ribonucleoside  (cytosol)

235. S-prenyl-L-cysteine:oxygen oxidoreductase, EC 1.8.3.5
   H2O + O2 + Prenyl-L-cysteine => H2O2 + L-Cysteine + Prenal  (cytosol)

236. FACOAL140(ISO), EC 6.2.1.3
   ATP + CoA + H+ + fa1 => PPi + AMP + fa1coa  (cytosol)

237. FACOAL150(anteiso), EC 6.2.1.3
   ATP + CoA + H+ + fa4 => PPi + AMP + fa4coa  (cytosol)

238. FACOAL150(ISO), EC 6.2.1.3
   ATP + CoA + H+ + fa3 => PPi + AMP + fa3coa  (cytosol)

239. FACOAL160(ISO), EC 6.2.1.3
   ATP + CoA + H+ + fa6 => PPi + AMP + fa6coa  (cytosol)

240. FACOAL170(anteiso), EC 6.2.1.3
   ATP + CoA + H+ + fa12 => PPi + AMP + fa12coa  (cytosol)

241. FACOAL170(ISO), EC 6.2.1.3
   ATP + CoA + H+ + fa11 => PPi + AMP + fa11coa  (cytosol)

242. Chloride:hydrogen-peroxide oxidoreductase, EC 1.11.1.10
   H2O2 + 2 Cl- + 2 RH <=> 2 H2O + 2 RCl  (cytosol)

243. chloride:hydrogen-peroxide oxidoreductase, EC 1.11.1.10
   H2O2 + Cl- + RH <=> 2 H2O + RCl  (cytosol)

244. rxn05778, EC 1.4.1.1, 1.4.1.2, 1.4.1.3, 1.4.1.4, 1.4.1.5, 1.4.1.7, 1.4.1.8, 1.4.1.9, 1.4.1.10, 1.4.1.12, 1.4.1.15, 1.4.1.19, 1.4.1.20
   NADH + NH3 + 2-Oxo acid => H2O + NAD + alpha-Amino acid  (cytosol)

245. rxn05779, EC 1.4.1.1, 1.4.1.2, 1.4.1.3, 1.4.1.4, 1.4.1.5, 1.4.1.7, 1.4.1.8, 1.4.1.9, 1.4.1.10, 1.4.1.12, 1.4.1.15, 1.4.1.19, 1.4.1.20
   NADPH + NH3 + 2-Oxo acid => H2O + NADP + alpha-Amino acid  (cytosol)

246. Aldehyde:NAD+ oxidoreductase, EC 1.2.1.3
   H2O + NAD + RCHO => NADH + Carboxylic acid + 2 H+  (cytosol)

247. 3-Acylpyruvate acylhydrolase, EC 3.7.1.5
   H2O + 3-Acylpyruvate => Pyruvate + Carboxylic acid + H+  (cytosol)

248. Secondary_alcohol:NAD+ oxidoreductase, EC 1.1.1.1
   NADH + H+ + Ketone => NAD + Secondary alcohol  (cytosol)

249. primary_alcohol:NADP+ oxidoreductase, EC 1.1.1.2, 1.1.1.71
   NADPH + H+ + RCHO => NADP + 1-Alcohol  (cytosol)

250. 1-Haloalkane halidohydrolase, EC 3.8.1.5
   H2O + 1-Haloalkane <=> H+ + 1-Alcohol + Halide  (cytosol)

251. (S)-2-haloacid halidohydrolase, EC 3.8.1.2, 3.8.1.10
   H2O + (S)-2-Haloacid <=> 2 H+ + Halide + (R)-2-Hydroxyacid  (cytosol)

252. Orthophosphoric-monoester phosphohydrolase (alkaline optimum), EC 3.1.3.1, 3.1.3.2
   H2O + Phosphate monoester => Phosphate + Alcohol + H+  (cytosol)

253. 2-Lysophosphatidylcholine acylhydrolase, EC 3.1.1.5
   2 H2O + Lecithin => 2 Carboxylic acid + 2 H+ + Glycerophosphocholine  (cytosol)

254. triacylglycerol acylhydrolase, EC 3.1.1.3, 3.1.1.34, 3.1.1.79
   H2O + Triglyceride => Carboxylic acid + H+ + 1,2-Diacyl-sn-glycerol  (cytosol)

255. 1,2-Diacyl-sn-glycerol acylhydrolase, EC 3.1.1.3
   H2O + 1,2-Diacyl-sn-glycerol => Carboxylic acid + H+ + 2-Glyceride  (cytosol)

256. acyl-[acyl-carrier-protein]:NAD+ oxidoreductase, EC 1.3.1.9
   NADH + H+ + trans-2,3-Dehydroacyl-[acyl-carrier protein] => NAD + Acyl-[acyl-carrier protein]  (cytosol)

257. NADH:ubiquinone oxidoreductase, EC 1.6.5.3
   NADH + H+ + Q => NAD + QH2  (cytosol)

258. Protein-tyrosine-phosphate phosphohydrolase, EC 3.1.3.48
   H2O + Protein tyrosine phosphate => Phosphate + H+ + Protein tyrosine  (cytosol)

259. rxn06285, EC 2.1.1.72
   S-Adenosyl-L-methionine + DNA adenine => S-Adenosyl-homocysteine + H+ + DNA 6-methylaminopurine  (cytosol)

260. tRNA-uridine uracilmutase, EC 5.4.99.12
   tRNA uridine => tRNA pseudouridine  (cytosol)

261. tRNA-guanine:queuine tRNA-ribosyltransferase, EC 2.4.2.29
   Base Q + tRNA guanine => H+ + Guanine + tRNA queuine  (cytosol)

262. Monoamide of a dicarboxylic acid amidohydrolase, EC 3.5.1.3
   H2O + Monoamide of a dicarboxylic acid => NH3 + Dicarboxylate  (cytosol)

263. Monocarboxylic acid amide amidohydrolase, EC 3.5.1.4
   H2O + Monocarboxylic acid amide => NH3 + Carboxylic acid  (cytosol)

264. S-(2-Hydroxyacyl)glutathione hydrolase, EC 3.1.2.6
   H2O + S-(2-Hydroxyacyl)glutathione => GSH + 2-Hydroxy carboxylate  (cytosol)

265. arsenate reductase, EC 1.20.4.1
   2 GSH + 2 H+ + Arsenate <=> H2O + Oxidized glutathione + Arsenite  (cytosol)

266. Aminoacyl-tRNA aminoacylhydrolase, EC 3.1.1.29
   H2O + N-Substituted aminoacyl-tRNA => H+ + tRNA + N-Substituted amino acid  (cytosol)

267. Digalactosyl-diacylglycerol galactohydrolase, EC 3.2.1.22
   H2O + DGDG => Galactose + MGDG  (cytosol)

268. UDP-N-acetyl-D-glucosamine:N-acetyl-D-glucosaminyl diphosphodolichol, EC 2.4.1.141
   UDP-N-acetylglucosamine + N-Acetyl-D-glucosaminyldiphosphodolichol <=> UDP + Chitobiosyldiphosphodolichol  (cytosol)

269. Biotin:apo-[acetyl-CoA:carbondioxide ligase (ADP-forming)] ligase, EC 6.3.4.15
   ATP + H+ + BIOT + Apo-[acetyl-CoA carboxylase] => PPi + AMP + Holo-[acetyl-CoA carboxylase]  (cytosol)

270. D-Galactosyl-N-acetyl-D-galactosaminyl-(N-acetylneuraminyl)-D-, EC 3.2.1.23
   H2O + GM1 => Galactose + GM2  (cytosol)

271. Formate acetyltransferase-glycine, EC 1.97.1.4
   S-Adenosyl-L-methionine + Dihydroflavodoxin + [Formate C-acetyltransferase]-glycine <=> L-Methionine + 5'-Deoxyadenosine + Flavodoxin semiquinone + [Formate C-acetyltransferase]-glycin-2-yl radical  (cytosol)

272. Cyanoglycoside glucohydrolase, EC 3.2.1.21
   H2O + Cyanoglycoside => D-Glucose + Cyanohydrin  (cytosol)

273. rxn06889, EC 1.1.1.1
   cis-3-Chloro-2-propene-1-ol => 2 H+ + cis-3-Chloroallyl aldehyde  (cytosol)

274. rubredoxin:superoxide oxidoreductase, EC 1.15.1.2
   2 H+ + O2- + Reduced rubredoxin <=> H2O2 + Oxidized rubredoxin  (cytosol)

275. rxn07056, EC 3.5.1.1, 3.5.1.2, 3.5.1.3, 3.5.1.4, 3.5.1.5, 3.5.1.6, 3.5.1.12, 3.5.1.19, 3.5.1.20, 3.5.1.29, 3.5.1.30, 3.5.1.35, 3.5.1.38, 3.5.1.42, 3.5.1.43, 3.5.1.44
   H2O + Amide => NH3 + Carboxylic acid  (cytosol)

276. rxn07059, EC 3.5.3.5, 3.5.3.6, 3.5.3.9, 3.5.3.12, 3.5.3.13
   NH3 + Amide => H2O + H+ + Amidines  (cytosol)

277. NADH:quinone oxidoreductase, EC 1.6.5.2
   NADH + H+ + Chinone => NAD + Quinol  (cytosol)

278. rxn07846, EC 4.6.1.-
   2 GTP <=> 2 PPi + cdiGMP  (cytosol)

279. 3-oxoacyl-[acyl-carrier-protein] reductase (n-C12:1), EC 1.1.1.100
   NADPH + H+ + 3-oxo-cis-dodec-5-enoyl-[acyl-carrier protein] => NADP + (R)-3-hydroxy-cis-dodec-5-enoyl-[acyl-carrier protein]  (cytosol)

280. 3-oxoacyl-[acyl-carrier-protein] reductase (n-C14:1), EC 1.1.1.100
   NADPH + H+ + 3-oxo-cis-myristol-7-eoyl-[acyl-carrier protein] => NADP + (R)-3-hydroxy-cis-myristol-7-eoyl-[acyl-carrier protein]  (cytosol)

281. 3-oxoacyl-[acyl-carrier-protein] reductase (n-C16:1), EC 1.1.1.100
   NADPH + H+ + 3-oxo-cis-palm-9-eoyl-[acyl-carrier protein] => NADP + (R)-3-hydroxy-cis-palm-9-eoyl-[acyl-carrier protein]  (cytosol)

282. 3-oxoacyl-[acyl-carrier-protein] reductase (n-C18:0), EC 1.1.1.100
   NADPH + H+ + 3-Oxooctadecanoyl-[acyl-carrier protein] => NADP + R-3-Hydroxyoctadecanoyl-acyl-carrierprotein-  (cytosol)

283. 3-oxoacyl-[acyl-carrier-protein] reductase (n-C18:1), EC 1.1.1.100
   NADPH + H+ + 3-oxo-cis-vacc-11-enoyl-[acyl-carrier protein] => NADP + (R)-3-hydroxy-cis-vacc-11-enoyl-[acyl-carrier protein]  (cytosol)

284. 3-oxoacyl-[acyl-carrier-protein] reductase (n-C4:0), EC 1.1.1.100
   NADPH + H+ + Acetoacetyl-ACP => NADP + (R)-3-Hydroxyacyl-[acyl-carrier protein]  (cytosol)

285. Arbutin 6-phosphate glucohydrolase, EC 3.2.1.86
   H2O + Arbutin-6P => D-glucose-6-phosphate + Quinol  (cytosol)

286. diacylglycerol kinase (n-C12:0), EC 2.7.1.107
   ATP + 1,2-Diacyl-sn-glycerol didodecanoyl => ADP + 1,2-didodecanoyl-sn-glycerol 3-phosphate  (cytosol)

287. diacylglycerol kinase (n-C14:0), EC 2.7.1.107
   ATP + 1,2-Diacyl-sn-glycerol ditetradecanoyl => ADP + 1,2-ditetradecanoyl-sn-glycerol 3-phosphate  (cytosol)

288. diacylglycerol kinase (n-C14:1), EC 2.7.1.107
   ATP + 1,2-Diacyl-sn-glycerol ditetradec-7-enoyl => ADP + 1,2-ditetradec-7-enoyl-sn-glycerol 3-phosphate  (cytosol)

289. diacylglycerol kinase (n-C16:0), EC 2.7.1.107
   ATP + 1,2-Diacyl-sn-glycerol dihexadecanoyl => ADP + 1,2-dihexadecanoyl-sn-glycerol 3-phosphate  (cytosol)

290. diacylglycerol kinase (n-C16:1), EC 2.7.1.107
   ATP + 1,2-Diacyl-sn-glycerol dihexadec-9-enoyl => ADP + 1,2-dihexadec-9-enoyl-sn-glycerol 3-phosphate  (cytosol)

291. diacylglycerol kinase (n-C18:0), EC 2.7.1.107
   ATP + 1,2-Diacyl-sn-glycerol dioctadecanoyl => ADP + 1,2-dioctadecanoyl-sn-glycerol 3-phosphate  (cytosol)

292. diacylglycerol kinase (n-C18:1), EC 2.7.1.107
   ATP + 1,2-Diacyl-sn-glycerol dioctadec-11-enoyl => ADP + 1,2-dioctadec-11-enoyl-sn-glycerol 3-phosphate  (cytosol)

293. enoyl-[acyl-carrier-protein] reductase (NADH) (n-C12:1), EC 1.3.1.9
   NADH + H+ + trans-3-cis-5-dodecenoyl-[acyl-carrier protein] => NAD + cis-dodec-5-enoyl-[acyl-carrier protein]  (cytosol)

294. enoyl-[acyl-carrier-protein] reductase (NADH) (n-C14:1), EC 1.3.1.9
   NADH + H+ + trans-3-cis-7-myristoleoyl-[acyl-carrier protein] => NAD + Tetradecenoyl-ACP  (cytosol)

295. enoyl-[acyl-carrier-protein] reductase (NADH) (n-C16:1), EC 1.3.1.9
   NADH + H+ + trans-3-cis-9-palmitoleoyl-[acyl-carrier protein] => NAD + Hexadecenoyl-ACP  (cytosol)

296. enoyl-[acyl-carrier-protein] reductase (NADH) (n-C18:0), EC 1.3.1.9
   NADH + H+ + trans-octadec-2-enoyl-[acyl-carrier protein] => NAD + Octadecanoyl-ACP  (cytosol)

297. enoyl-[acyl-carrier-protein] reductase (NADH) (n-C18:1), EC 1.3.1.9
   NADH + H+ + trans-3-cis-11-vacceoyl-[acyl-carrier protein] => NAD + Octadecenoyl-ACP  (cytosol)

298. fatty-acid-CoA ligase (decanoate transport via vectoral Co-A coupling), EC 6.2.1.3
   ATP + CoA + H+ + Decanoate => PPi + AMP + Decanoyl-CoA  (cytosol)

299. fatty-acid-CoA ligase (hexanoate transport via vectoral Co-A coupling), EC 6.2.1.3
   ATP + CoA + H+ + Hexanoate => PPi + AMP + Hexanoyl-CoA  (cytosol)

300. fatty-acid-CoA ligase (octanoate transport via vectoral Co-A coupling), EC 6.2.1.3
   ATP + CoA + H+ + octanoate => PPi + AMP + Octanoyl-CoA  (cytosol)

301. Glycerophosphodiester phosphodiesterase (Glycerophosphoserine), EC 3.1.4.46
   H2O + Glycerophosphoserine => L-Serine + Glycerol-3-phosphate  (cytosol)

302. 2,3-Dihydroxybenzoate:L-serine ligase, EC 6.3.2.14
   ATP + L-Serine + 2,3-Dihydroxybenzoate => ADP + Phosphate + H+ + 2,3-Dihydroxy-N-benzoyl-L-serine  (cytosol)

303. 2,3-Dihydroxybenzoate:L-serine ligase, EC 6.3.2.14
   ATP + L-Serine + 2,3-Dihydroxybenzoate => PPi + AMP + 2,3-Dihydroxy-N-benzoyl-L-serine  (cytosol)

304. Phosphatidylserine syntase (Ecoli), EC 2.7.8.8
   L-Serine + CDP-diacylglycerol => CMP + phosphatidylserine (Ecoli)  (cytosol)

305. Lysophospholipase L1 (2-acylglycerophosphoethanolamine, n-C12:0) (periplasm), EC 3.1.1.5
   H2O + 1-Acyl-sn-glycero-3-phosphoethanolamine dodecanoyl => H+ + Glycerophosphoethanolamine + ddca  (cytosol)

306. Lysophospholipase L1 (2-acylglycerophosphoethanolamine, n-C14:0) (periplasm), EC 3.1.1.5
   H2O + 1-Acyl-sn-glycero-3-phosphoethanolamine tetradecanoyl => H+ + Glycerophosphoethanolamine + Myristic acid  (cytosol)

307. Lysophospholipase L1 (2-acylglycerophosphoethanolamine, n-C14:1) (periplasm), EC 3.1.1.5
   H2O + 1-Acyl-sn-glycero-3-phosphoethanolamine tetradec-7-enoyl => H+ + Glycerophosphoethanolamine + tetradecenoate  (cytosol)

308. Lysophospholipase L1 (2-acylglycerophosphoethanolamine, n-C16:0) (periplasm), EC 3.1.1.5
   H2O + 1-Acyl-sn-glycero-3-phosphoethanolamine hexadecanoyl => H+ + Palmitate + Glycerophosphoethanolamine  (cytosol)

309. Lysophospholipase L1 (2-acylglycerophosphoethanolamine, n-C16:1) (periplasm), EC 3.1.1.5
   H2O + 1-Acyl-sn-glycero-3-phosphoethanolamine hexadec-9-enoyl => H+ + Glycerophosphoethanolamine + hexadecenoate  (cytosol)

310. Lysophospholipase L1 (2-acylglycerophosphoethanolamine, n-C18:0) (periplasm), EC 3.1.1.5
   H2O + H+ + L-2-Lysophosphatidylethanolamine => Glycerophosphoethanolamine + ocdca  (cytosol)

311. Lysophospholipase L1 (2-acylglycerophosphoethanolamine, n-C18:1) (periplasm), EC 3.1.1.5
   H2O + L-2-Lysophosphatidylethanolamine => H+ + Glycerophosphoethanolamine + octadecenoate  (cytosol)

312. Lysophospholipase L1 (2-acylglycerophosphoglycerol, n-C12:0) (periplasm), EC 3.1.1.5
   H2O + 1-Acyl-sn-glycero-3-phosphoglycerol dodecanoyl => H+ + ddca + Glycerophosphoglycerol  (cytosol)

313. Glycerophosphodiester phosphodiesterase (Glycerophosphoglycerol), EC 3.1.4.46
   H2O + Glycerophosphoglycerol => Glycerol-3-phosphate + Glycerol  (cytosol)

314. Lysophospholipase L1 (2-acylglycerophosphoglycerol, n-C14:0) (periplasm), EC 3.1.1.5
   H2O + 1-Acyl-sn-glycero-3-phosphoglycerol tetradecanoyl => H+ + Glycerophosphoglycerol + Myristic acid  (cytosol)

315. Lysophospholipase L1 (2-acylglycerophosphoglycerol, n-C14:1) (periplasm), EC 3.1.1.5
   H2O + 1-Acyl-sn-glycero-3-phosphoglycerol tetradec-7-enoyl => H+ + Glycerophosphoglycerol + tetradecenoate  (cytosol)

316. Lysophospholipase L1 (2-acylglycerophosphoglycerol, n-C16:0) (periplasm), EC 3.1.1.5
   H2O + 1-Acyl-sn-glycero-3-phosphoglycerol hexadecanoyl => H+ + Palmitate + Glycerophosphoglycerol  (cytosol)

317. Lysophospholipase L1 (2-acylglycerophosphoglycerol, n-C16:1) (periplasm), EC 3.1.1.5
   H2O + 1-Acyl-sn-glycero-3-phosphoglycerol hexadec-9-enoyl => H+ + Glycerophosphoglycerol + hexadecenoate  (cytosol)

318. Lysophospholipase L1 (2-acylglycerophosphoglycerol, n-C18:0) (periplasm), EC 3.1.1.5
   H2O + 1-Acyl-sn-glycero-3-phosphoglycerol octadecanoyl => H+ + ocdca + Glycerophosphoglycerol  (cytosol)

319. Lysophospholipase L1 (2-acylglycerophosphoglycerol, n-C18:1) (periplasm), EC 3.1.1.5
   H2O + 1-Acyl-sn-glycero-3-phosphoglycerol octadec-11-enoyl => H+ + Glycerophosphoglycerol + octadecenoate  (cytosol)

320. Lysophospholipase L2 (2-acylglycerophosphotidate, n-C12:0), EC 3.1.1.5
   H2O + 2-dodecanoyl-sn-glycerol 3-phosphate => H+ + Glycerol-3-phosphate + ddca  (cytosol)

321. Lysophospholipase L2 (2-acylglycerophosphotidate, n-C14:0), EC 3.1.1.5
   H2O + 2-tetradecanoyl-sn-glycerol 3-phosphate => H+ + Glycerol-3-phosphate + Myristic acid  (cytosol)

322. Lysophospholipase L2 (2-acylglycerophosphotidate, n-C14:1), EC 3.1.1.5
   H2O + 2-tetradec-7-enoyl-sn-glycerol 3-phosphate => H+ + Glycerol-3-phosphate + tetradecenoate  (cytosol)

323. Lysophospholipase L2 (2-acylglycerophosphotidate, n-C16:0), EC 3.1.1.5
   H2O + 2-hexadecanoyl-sn-glycerol 3-phosphate => H+ + Glycerol-3-phosphate + Palmitate  (cytosol)

324. Lysophospholipase L2 (2-acylglycerophosphotidate, n-C16:1), EC 3.1.1.5
   H2O + 2-hexadec-9-enoyl-sn-glycerol 3-phosphate => H+ + Glycerol-3-phosphate + hexadecenoate  (cytosol)

325. Lysophospholipase L2 (2-acylglycerophosphotidate, n-C18:0), EC 3.1.1.5
   H2O + 2-octadecanoyl-sn-glycerol 3-phosphate => H+ + Glycerol-3-phosphate + ocdca  (cytosol)

326. Lysophospholipase L2 (2-acylglycerophosphotidate, n-C18:1), EC 3.1.1.5
   H2O + 2-octadec-11-enoyl-sn-glycerol 3-phosphate => H+ + Glycerol-3-phosphate + octadecenoate  (cytosol)

327. Lysophospholipase L2 (2-acylglycerophosphoethanolamine, n-C12:0), EC 3.1.1.5
   H2O + 2-Acyl-sn-glycero-3-phosphoethanolamine dodecanoyl => H+ + Glycerophosphoethanolamine + ddca  (cytosol)

328. Lysophospholipase L2 (2-acylglycerophosphoethanolamine, n-C14:0), EC 3.1.1.5
   H2O + 2-Acyl-sn-glycero-3-phosphoethanolamine tetradecanoyl => H+ + Glycerophosphoethanolamine + Myristic acid  (cytosol)

329. Lysophospholipase L2 (2-acylglycerophosphoethanolamine, n-C14:1), EC 3.1.1.5
   H2O + 2-Acyl-sn-glycero-3-phosphoethanolamine tetradec-7-enoyl => H+ + Glycerophosphoethanolamine + tetradecenoate  (cytosol)

330. Lysophospholipase L2 (2-acylglycerophosphoethanolamine, n-C16:0), EC 3.1.1.5
   H2O + 2-Acyl-sn-glycero-3-phosphoethanolamine (n-C16:0) => H+ + Palmitate + Glycerophosphoethanolamine  (cytosol)

331. Lysophospholipase L2 (2-acylglycerophosphoethanolamine, n-C16:1), EC 3.1.1.5
   H2O + 2-Acyl-sn-glycero-3-phosphoethanolamine hexadec-9-enoyl => H+ + Glycerophosphoethanolamine + hexadecenoate  (cytosol)

332. Lysophospholipase L2 (2-acylglycerophosphoethanolamine, n-C18:0), EC 3.1.1.5
   H2O + 2-Acyl-sn-glycero-3-phosphoethanolamine (n-C18:0) => H+ + Glycerophosphoethanolamine + ocdca  (cytosol)

333. Lysophospholipase L2 (2-acylglycerophosphoethanolamine, n-C18:1), EC 3.1.1.5
   H2O + 2-Acyl-sn-glycero-3-phosphoethanolamine octadec-11-enoyl => H+ + Glycerophosphoethanolamine + octadecenoate  (cytosol)

334. Lysophospholipase L2 (2-acylglycerophosphoglycerol, n-C12:0), EC 3.1.1.5
   H2O + 2-Acyl-sn-glycero-3-phosphoglycerol dodecanoyl => H+ + ddca + Glycerophosphoglycerol  (cytosol)

335. Lysophospholipase L2 (2-acylglycerophosphoglycerol, n-C14:0), EC 3.1.1.5
   H2O + 2-Acyl-sn-glycero-3-phosphoglycerol tetradecanoyl => H+ + Glycerophosphoglycerol + Myristic acid  (cytosol)

336. Lysophospholipase L2 (2-acylglycerophosphoglycerol, n-C14:1), EC 3.1.1.5
   H2O + 2-Acyl-sn-glycero-3-phosphoglycerol tetradec-7-enoyl => H+ + Glycerophosphoglycerol + tetradecenoate  (cytosol)

337. Lysophospholipase L2 (2-acylglycerophosphoglycerol, n-C16:0), EC 3.1.1.5
   H2O + 2-Acyl-sn-glycero-3-phosphoglycerol hexadecanoyl => H+ + Palmitate + Glycerophosphoglycerol  (cytosol)

338. Lysophospholipase L2 (2-acylglycerophosphoglycerol, n-C16:1), EC 3.1.1.5
   H2O + 2-Acyl-sn-glycero-3-phosphoglycerol hexadec-9-enoyl => H+ + Glycerophosphoglycerol + hexadecenoate  (cytosol)

339. Lysophospholipase L2 (2-acylglycerophosphoglycerol, n-C18:0), EC 3.1.1.5
   H2O + 2-Acyl-sn-glycero-3-phosphoglycerol octadecanoyl => H+ + ocdca + Glycerophosphoglycerol  (cytosol)

340. Lysophospholipase L2 (2-acylglycerophosphoglycerol, n-C18:1), EC 3.1.1.5
   H2O + 2-Acyl-sn-glycero-3-phosphoglycerol octadec-11-enoyl => H+ + Glycerophosphoglycerol + octadecenoate  (cytosol)

341. murein L,D-carboxypeptidase (murein5px4p) (periplasm), EC 3.4.17.13
   H2O + two disacharide linked murein units, pentapeptide crosslinked tetrapeptide (A2pm->D-ala) (middle of chain) <=> Ala-Ala + two disacharide linked murein units, tripeptide crosslinked tetrapeptide (A2pm->D-ala) (middle of chain)  (cytosol)

342. murein L,D-carboxypeptidase (murein5p5p) (periplasm), EC 3.4.17.13
   H2O + two linked disacharide pentapeptide murein units (uncrosslinked, middle of chain) <=> Ala-Ala + two linked disacharide pentapeptide and tripeptide murein units (uncrosslinked, middle of chain)  (cytosol)

343. 5'-nucleotidase (dIMP), EC 3.1.3.5
   H2O + dIMP => Phosphate + H+ + Deoxyinosine  (cytosol)

344. Nucleoside triphosphate tripolyhydrolase, EC 3.1.5.1
   H2O + GTP => H+ + Guanosine + Triphosphate  (cytosol)

345. polyphosphate kinase, EC 2.7.4.1
   ATP + Phosphate + H+ <=> ADP + PPi  (cytosol)

346. UDP-N-acetyl-D-glucosamine pyrophosphohydrolase (periplasm), EC 3.6.1.45
   H2O + UDP-N-acetylglucosamine => UMP + N-Acetyl-D-glucosamine1-phosphate  (cytosol)

347. N-acetyl-D-glucosamine 1-phosphatase (periplasm), EC 3.1.3.10
   H2O + N-Acetyl-D-glucosamine1-phosphate => Phosphate + H+ + N-Acetyl-D-glucosamine  (cytosol)

348. UDPgalactose pyrophosphohydrolase, EC 3.6.1.45
   H2O + UDP-galactose => UMP + D-Galactose 1-phosphate  (cytosol)

349. D-galactose 1-phosphatase, EC 3.1.3.10
   H2O + D-Galactose 1-phosphate => Phosphate + H+ + Galactose  (cytosol)

350. UDP-D-glucuronate pyrophosphohydrolase (periplasm), EC 3.6.1.45
   H2O + UDPglucuronate => UMP + D-Glucuronate 1-phosphate  (cytosol)

351. L-sorbitol dehydrogenase (L-sorbose-producing), EC 1.1.1.14
   NADH + H+ + L-Sorbose => NAD + D-Gulitol  (cytosol)

352. 1,4-alpha-glucan branching enzyme, EC 2.4.1.18
   Amylose <=> Glycogen  (cytosol)

353. cpd00155 phosphorylase, EC 2.4.1.1
   Phosphate + H+ + Glycogen <=> Glucose-1-phosphate + glycogen(n-1)  (cytosol)

354. glycogen phosphorylase, EC 2.4.1.1
   Phosphate + H+ + branching glycogen <=> Glucose-1-phosphate + glycogen(n-1)branch  (cytosol)

355. glycogen synthase (ADPGlc), EC 2.4.1.21
   ADPglucose + glycogen(n-1) <=> ADP + Glycogen  (cytosol)

356. 1,4-alpha-glucan branching enzyme (glycogen -> bglycogen), EC 2.4.1.18
   Glycogen <=> branching glycogen  (cytosol)

357. glutamate-5-semialdehyde dehydrogenase, EC 1.2.1.41
   NADH + L-Glutamyl 5-phosphate <=> NAD + Phosphate + L-Glutamate5-semialdehyde  (cytosol)

358. fatty-acid--CoA ligase (n-C26:0), peroxisomal, EC 6.2.1.3
   ATP + CoA + H+ + hexacosanoate => PPi + AMP + Hexacosanoyl-CoA  (cytosol)

359. fatty-acid--CoA ligase (n-C24:0), peroxisomal, EC 6.2.1.3
   ATP + CoA + H+ + tetracosanoate => PPi + AMP + Lignoceroyl-CoA  (cytosol)

360. fatty-acid--CoA ligase (octadecynoate), EC 6.2.1.3
   ATP + CoA + H+ + octadecynoate => PPi + AMP + Octadecynoyl-CoA  (cytosol)

361. 4-amino-5-hydroxymethyl-2-methylpyrimidine synthetase
   AIR => Phosphate + Glycolaldehyde + Toxopyrimidine  (cytosol)

362. dihydroxy-acid dehydratase (2,3-dihydroxy-3-methylpentanoate), EC 4.2.1.9
   2,3-Dihydroxy-3-methylvalerate => H2O + (R)-2-Oxo-3-methylpentanoate  (cytosol)

363. alpha-amylase, EC 3.2.1.1
   Starch <=> Dextrin  (cytosol)

364. alpha-N-arabinofuranosidase, EC 3.2.1.55
   2 H2O + Arabinan <=> 3 L-Arabinose  (cytosol)

365. Salicin 6-phosphate glucohydrolase, EC 3.2.1.86
   H2O + Salicin-6P => D-glucose-6-phosphate + Saligenin  (cytosol)

366. xylan 1,4-beta-xylosidase, EC 3.2.1.37
   H2O + 1,4-beta-D-Xylan <=> Xylose  (cytosol)

367. fatty-acid--CoA ligase (Iso-C16:1), EC 6.2.1.3
   ATP + CoA + Fatty acid (Iso-C16:1) => PPi + AMP + Iso-C16:1 CoA  (cytosol)

368. fatty-acid--CoA ligase (anteiso-C17:1), EC 6.2.1.3
   ATP + CoA + Fatty acid (Anteiso-C17:1) => PPi + AMP + Anteiso-C17:1 CoA  (cytosol)

369. fatty-acid--CoA ligase (Iso-C17:1), EC 6.2.1.3
   ATP + CoA + Fatty acid (Iso-C17:1) => PPi + AMP + Iso-C17:1 CoA  (cytosol)

370. dCMP deaminase (CMP), EC 3.5.4.12
   H2O + CMP + H+ => NH3 + UMP  (cytosol)

371. NAD kinase (GTP), EC 2.7.1.23
   NAD + GTP => NADP + GDP  (cytosol)

372. NAD kinase (dGTP), EC 2.7.1.23
   NAD + dGTP => NADP + dGDP  (cytosol)

373. NAD kinase (dTTP), EC 2.7.1.23
   NAD + TTP => NADP + dTDP  (cytosol)

374. cob(I)alamin adenosyltransferase, EC 2.5.1.17
   H2O + ATP + Cbl <=> Phosphate + PPi + Calomide  (cytosol)

375. CDP-glycerol:poly(glycerophosphate) glycerophosphotransferase, EC 2.7.8.12
   45 CDPglycerol + N-Acetyl-beta-D-mannosaminyl-1,4-N-acetyl-D- glucosaminyldiphosphoundecaprenol => 45 CMP + Prenol-45n teichoic acid  (cytosol)

376. Teichoic acid (unsubstituted) export, EC 3.6.3.40
   Prenol-45n teichoic acid + Peptidoglycan polymer (n-1 subunits) => Undecaprenylphosphate + glycerol teichoic acid (n=45), linked, unsubstituted  (cytosol)

377. Teichoic acid (D-alanine substituted) export, EC 3.6.3.40
   Prenol-45n teichoic acid-alanine substituted + Peptidoglycan polymer (n-1 subunits) => Undecaprenylphosphate + glycerol teichoic acid (n=45), linked, D-ala substituted  (cytosol)

378. isoheptadecanoyl-Diacylglycerol kinase, EC 2.7.1.107
   ATP + 1,2-Diisoheptadecanoyl-sn-glycerol => ADP + 1,2-diisoheptadecanoyl-sn-glycerol 3-phosphate  (cytosol)

379. anteisoheptadecanoyl-Diacylglycerol kinase, EC 2.7.1.107
   ATP + 1,2-Dianteisoheptadecanoyl-sn-glycerol => ADP + 1,2-dianteisoheptadecanoyl-sn-glycerol 3-phosphate  (cytosol)

380. isotetradecanoyl-Diacylglycerol kinase, EC 2.7.1.107
   ATP + 1,2-Diisotetradecanoyl-sn-glycerol => ADP + 1,2-diisotetradecanoyl-sn-glycerol 3-phosphate  (cytosol)

381. isopentadecanoyl-Diacylglycerol kinase, EC 2.7.1.107
   ATP + 1,2-Diisopentadecanoyl-sn-glycerol => ADP + 1,2-diisopentadecanoyl-sn-glycerol 3-phosphate  (cytosol)

382. anteisopentadecanoyl-Diacylglycerol kinase, EC 2.7.1.107
   ATP + 1,2-Dianteisopentadecanoyl-sn-glycerol => ADP + 1,2-dianteisopentadecanoyl-sn-glycerol 3-phosphate  (cytosol)

383. isohexadecanoyl-Diacylglycerol kinase, EC 2.7.1.107
   ATP + 1,2-Diisohexadecanoyl-sn-glycerol => ADP + 1,2-diisohexadecanoyl-sn-glycerol 3-phosphate  (cytosol)

384. palmitoyl-lipoteichoic acid synthesis (n=24), linked, unsubstituted, EC 2.7.8.12
   24 CDPglycerol + Diglucosyl-1,2 dipalmitoylglycerol => 24 CMP + Palmitoyllipoteichoic acid (n=24), linked, unsubstituted  (cytosol)

385. myristoyl-lipoteichoic acid synthesis (n=24), linked, unsubstituted, EC 2.7.8.12
   24 CDPglycerol + Diglucosyl-1,2 dimyristoylglycerol => 24 CMP + Myristoyllipoteichoic acid (n=24), linked, unsubstituted  (cytosol)

386. stearoyl-lipoteichoic acid synthesis (n=24), linked, unsubstituted, EC 2.7.8.12
   24 CDPglycerol + Diglucosyl-1,2 distearoylglycerol => 24 CMP + Stearoyllipoteichoic acid (n=24), linked, unsubstituted  (cytosol)

387. isoheptadecanoyl-lipoteichoic acid synthesis (n=24), linked, unsubstituted, EC 2.7.8.12
   24 CDPglycerol + Diglucosyl-1,2 diisoheptadecanoylglycerol => 24 CMP + Isoheptadecanoyllipoteichoic acid (n=24), linked, unsubstituted  (cytosol)

388. anteisoheptadecanoyl-lipoteichoic acid synthesis (n=24), linked, unsubstituted, EC 2.7.8.12
   24 CDPglycerol + Diglucosyl-1,2 dianteisoheptadecanoylglycerol => 24 CMP + Anteisoheptadecanoyllipoteichoic acid (n=24), linked, unsubstituted  (cytosol)

389. isotetradecanoyl-lipoteichoic acid synthesis (n=24), linked, unsubstituted, EC 2.7.8.12
   24 CDPglycerol + Diglucosyl-1,2 diisotetradecanoylglycerol => 24 CMP + Isotetradecanoyllipoteichoic acid (n=24), linked, unsubstituted  (cytosol)

390. isopentadecanoyl-lipoteichoic acid synthesis (n=24), linked, unsubstituted, EC 2.7.8.12
   24 CDPglycerol + Diglucosyl-1,2 diisopentadecanoylglycerol => 24 CMP + Isopentadecanoyllipoteichoic acid (n=24), linked, unsubstituted  (cytosol)

391. anteisopentadecanoyl-lipoteichoic acid synthesis (n=24), linked, unsubstituted, EC 2.7.8.12
   24 CDPglycerol + Diglucosyl-1,2 dianteisopentadecanoylglycerol => 24 CMP + Anteisopentadecanoyllipoteichoic acid (n=24), linked, unsubstituted  (cytosol)

392. isohexadecanoyl-lipoteichoic acid synthesis (n=24), linked, unsubstituted, EC 2.7.8.12
   24 CDPglycerol + Diglucosyl-1,2 diisohexadecanoylglycerol => 24 CMP + Isohexadecanoyllipoteichoic acid (n=24), linked, unsubstituted  (cytosol)

393. fatty-acid--CoA ligase (Iso-C14:0), EC 6.2.1.3
   ATP + CoA + H+ + fa1 => PPi + AMP + Iso-C14:0 CoA  (cytosol)

394. fatty-acid--CoA ligase (anteiso-C15:0), EC 6.2.1.3
   ATP + CoA + H+ + fa4 => PPi + AMP + Anteiso-C15:0 CoA  (cytosol)

395. fatty-acid--CoA ligase (Iso-C15:0), EC 6.2.1.3
   ATP + CoA + H+ + fa3 => PPi + AMP + Iso-C15:0 CoA  (cytosol)

396. fatty-acid--CoA ligase (Iso-C16:0), EC 6.2.1.3
   ATP + CoA + H+ + fa6 => PPi + AMP + Iso-C16:0 CoA  (cytosol)

397. fatty-acid--CoA ligase (anteiso-C17:0), EC 6.2.1.3
   ATP + CoA + H+ + fa12 => PPi + AMP + Anteiso-C17:0 CoA  (cytosol)

398. fatty-acid--CoA ligase (Iso-C17:0), EC 6.2.1.3
   ATP + CoA + H+ + fa11 => PPi + AMP + Iso-C17:0 CoA  (cytosol)

399. S-Adenosyl-L-methionine:tRNA (uracil-5-)-methyltransferase, EC 2.1.1.35
   S-Adenosyl-L-methionine + tRNA uridine => S-Adenosyl-homocysteine + H+ + tRNA containing thymine  (cytosol)

400. S-Adenosyl-L-methionine:tRNA (guanine-N1-)-methyltransferase, EC 2.1.1.31
   S-Adenosyl-L-methionine + tRNA guanine => S-Adenosyl-homocysteine + H+ + tRNA containing N1-methylguanine  (cytosol)

401. S-Adenosyl-L-methionine:tRNA (guanine-N7-)-methyltransferase, EC 2.1.1.33
   S-Adenosyl-L-methionine + tRNA guanine => S-Adenosyl-homocysteine + tRNA containing N7-methylguanine  (cytosol)

402. rxn11599, EC 3.5.2.6
   H2O + Penicillin G => H+ + Benzylpenicilloic acid  (cytosol)

403. S-Adenosyl-L-methionine:tRNA (uracil-5-)-methyltransferase, EC 2.1.1.35
   S-Adenosyl-L-methionine + tRNA UpsiC => S-Adenosyl-homocysteine + H+ + tRNA TpsiC  (cytosol)

404. ferrochelatase
   Fe2+ + Protoporphyrin <=> Heme + 2 H+  (cytosol)

405. adenine phosphoribosyltransferase, EC 2.4.2.7
   PPi + AICAR <=> PRPP + C04051  (cytosol)

406. 3-Hydroxybutyryl-CoA-hydratase
   H2O + Crotonyl-CoA <=> 3-Hydroxybutyryl-CoA  (cytosol)

407. 3-Hydroxybutyryl-CoA-reductase
   NAD + 3-Hydroxybutyryl-CoA <=> NADH + H+ + Acetoacetyl-CoA  (cytosol)

408. ferredoxin-NADP reductase, EC 1.18.1.2
   NADP + H+ + ferrodoxin (reduced form 4:2) <=> NADPH + ferrodoxin (oxidized form 4:2)  (cytosol)

409. proline oxidase, EC 1.5.1.2
   L-Proline + Ubiquinone-8 => H+ + 1-Pyrroline-5-carboxylate + Ubiquinol-8  (cytosol)

410. Spermidine dehydrogenase
   4-Aminobutanal + 1,3-Propanediamine + FADH2 => H2O + FAD + Spermidine  (cytosol)

411. Peptidoglycan subunit synthesis
   2 Undecaprenyl-diphospho-N-acetylmuramoyl--N-acetylglucosamine-L-ala-D-glu-meso-2-6-diaminopimeloyl-D-ala-D-ala => 2 H+ + 2 Bactoprenyl diphosphate + two linked disacharide pentapeptide murein units (uncrosslinked, middle of chain)  (cytosol)

412. ATP:N-acetyl-D-hexosamine 1-phosphotransferase, EC 2.7.1.162
   ATP + N-Acetyl-D-hexosamine <=> ADP + N-Acetyl-alpha-D-hexosamine 1-phosphate  (cytosol)

413. [enzyme]-S-sulfanylcysteine:tRNA-uridine sulfurtransferase(ATP-hydrolysing), EC 2.8.1.4
   ATP + tRNA uridine + C15812 <=> PPi + AMP + C15811 + tRNA containing s2U  (cytosol)

414. cysteine synthase (Thiosulfate), EC 4.2.99.8, 2.5.1.47, 2.5.1.49
   H2S2O3 + O-Acetyl-L-serine + trdrd => Acetate + Sulfite + L-Cysteine + trdox  (cytosol)

415. peptide-methionine:thioredoxin-disulfide S-oxidoreductase, EC 1.8.4.12
   H2O + trdox + Peptide-L-methionine <=> trdrd + Peptide-L-methionine (R)-S-oxide  (cytosol)

416. 2'-Deoxyribonucleoside triphosphate:oxydized-thioredoxin, EC 1.17.4.2
   Ribonucleoside triphosphate + trdrd => H2O + 2'-Deoxyribonucleoside triphosphate + trdox  (cytosol)

417. Dolichyl-phosphate-D-mannose:protein O-D-mannosyltransferase, EC 2.4.1.109
   Dolichyl phosphate + O-D-Mannosylprotein => H+ + Protein + Dolichyl phosphate D-mannose  (cytosol)

418. Dolichyl-phosphate-D-mannose:protein O-D-mannosyltransferase, EC 2.4.1.109
   Protein serine + Dolichyl phosphate D-mannose <=> Dolichyl phosphate + O-D-Mannosylprotein  (cytosol)